A KEGG organism pathway
Organism: Legionella israelensis (Prokaryotes > Bacteria > other Gammaproteobacteria > Legionella)
The steps and any description are KEGG's general ones. This genome's genes are matched to them by orthology.

[Reactions]
L-Asparagine => L-Aspartate. L-Asparagine + H2O <=> L-Aspartate + Ammonia (R00485, EC 3.5.1.1). Catalysed by L-asparaginase: ansA (E4T55_05970); L-asparaginase / beta-aspartyl-peptidase: E4T55_04440.
3-Cyano-L-alanine => gamma-Glutamyl-beta-cyanoalanine. 3-Cyano-L-alanine + L-Glutamate <=> gamma-Glutamyl-beta-cyanoalanine + H2O (R03970, EC 2.3.2.2). Catalysed by gamma-glutamyltranspeptidase / glutathione hydrolase: ggt (E4T55_09885).
3-Aminopropiononitrile => gamma-Glutamyl-beta-aminopropiononitrile. 3-Aminopropiononitrile + L-Glutamate <=> gamma-Glutamyl-beta-aminopropiononitrile + H2O (R03971, EC 2.3.2.2). Catalysed by gamma-glutamyltranspeptidase / glutathione hydrolase: ggt.
Glycine <=> L-Serine. 5,10-Methylenetetrahydrofolate + Glycine + H2O <=> Tetrahydrofolate + L-Serine (R00945, EC 2.1.2.1). Catalysed by glycine hydroxymethyltransferase: E4T55_03995.

This pathway is Cyanoamino acid metabolism - Legionella israelensis.
KEGG pathway lib00460
Class: Metabolism > Metabolism of other amino acids
